Organism: Gemmatirosa kalamazoonensis. Proteins placed by automatic annotation (unreviewed entries).

Sub-pathway: GMP from XMP (L-Gln route)
Step 1 of 1: GMP synthase (glutamine-hydrolyzing) (EC 6.3.5.2). Genes: guaA (J421_3387, W0RIJ7)
  XMP + L-glutamine + ATP + H2O = GMP + L-glutamate + AMP + diphosphate + 2 H(+) [RHEA:11680]

Pathway: GMP biosynthesis (purine metabolism) in Gemmatirosa kalamazoonensis.
